L-proline biosynthesis in Brachyspira pilosicoli P43/6/78

Class: Amino-acid biosynthesis. Proteins placed by automatic annotation (unreviewed entries).

Sub-pathway: L-glutamate 5-semialdehyde from L-glutamate
Step 1 of 2: glutamate 5-kinase (EC 2.7.2.11). Genes: proB (BPP43_05685, A0A3B6VKE3)
  L-glutamate + ATP = L-glutamyl 5-phosphate + ADP [RHEA:14877]
Step 2 of 2: glutamate-5-semialdehyde dehydrogenase (EC 1.2.1.41). Genes: proA (BPP43_02685, A0A3B6VIS7)
  L-glutamate 5-semialdehyde + phosphate + NADP(+) = L-glutamyl 5-phosphate + NADPH + H(+) [RHEA:19541]

Sub-pathway: L-proline from L-glutamate 5-semialdehyde
Step 1 of 1: pyrroline-5-carboxylate reductase (EC 1.5.1.2). Genes: proC (BPP43_02630, A0A3B6VMR2)
  L-proline + NAD(+) = (S)-1-pyrroline-5-carboxylate + NADH + 2 H(+) [RHEA:14105]
  L-proline + NADP(+) = (S)-1-pyrroline-5-carboxylate + NADPH + 2 H(+) [RHEA:14109]
